Pathway: Styrene degradation - Pseudomonas tussilaginis
KEGG pathway ptus00643
Organism: Pseudomonas tussilaginis (Prokaryotes > Bacteria > other Gammaproteobacteria > Pseudomonas)
Derived from the reference map by orthology, which does not show that the pathway is active here.
Only part of this genome's gene assignments is listed here.
Class: Metabolism > Xenobiotics biodegradation and metabolism

Reactions:
  Homogentisate => 4-Maleylacetoacetate. Homogentisate + Oxygen <=> 4-Maleylacetoacetate (R02519, EC 1.13.11.5). Catalysed by homogentisate 1,2-dioxygenase: hmgA (QC631_021415).
  4-Maleylacetoacetate <=> 4-Fumarylacetoacetate (R03181, EC 5.2.1.2). Catalysed by maleylacetoacetate isomerase: maiA (QC631_021405).
  4-Fumarylacetoacetate => Fumarate + Acetoacetate. Acetoacetate + Fumarate <=> 4-Fumarylacetoacetate + H2O (R01364, EC 3.7.1.2). Catalysed by fumarylacetoacetase: fahA (QC631_021410).
